2041840.3 (emmamglass/ProbioticsAndWomensHealth): Galactose metabolism
Organism: Galactobacillus timonensis
23 reactions and 26 genes.
The model file names no subsystems; reactions are grouped by the subsystem or pathway that their identifiers have in BiGG, VMH, KEGG or MetaCyc, so a group may be only a fragment of its pathway.
The model names genes by KEGG entries, such as erl:AOC36_04045. These are probably homologs, not this organism's own genes.

1. ATP:D-tagatose-6-phosphate 1-phosphotransferase (rxn33087_c), EC 2.7.1.11, 2.7.1.144, 2.7.1.56
   D-Tagatose 6-phosphate + ATP <=> D-Tagatose 1,6-biphosphate + ADP + H+  (cytosol)
   Genes: erl:AOC36_04045 or ciu:G4D55_08755 or bhu:bhn_I2558

2. D-Tagatose 1,6-Bisphosphate D-Glyceraldehyde-3-Phosphate-Lyase (Glycerone-Phosphate-Forming) (rxn00787_c), EC 4.1.2.40
   D-Tagatose 1,6-biphosphate <=> Glycerone-phosphate + Glyceraldehyde3-phosphate  (cytosol)
   Genes: aarg:Aargi30884_29550 or sus:Acid_1436

3. CTP:D-Tagatose 6-phosphate 1-phosphotransferase (rxn32803_c), EC 2.7.1.11
   CTP + D-Tagatose 6-phosphate <=> H+ + CDP + D-Tagatose 1,6-biphosphate  (cytosol)
   Genes: ciu:G4D55_08755

4. ITP:D-Tagatose 6-phosphate 1-phosphotransferase (rxn32571_c), EC 2.7.1.11
   ITP + D-Tagatose 6-phosphate <=> IDP + H+ + D-Tagatose 1,6-biphosphate  (cytosol)
   Genes: ciu:G4D55_08755

5. UTP:D-Tagatose 6-phosphate 1-phosphotransferase (rxn32492_c), EC 2.7.1.11
   UTP + D-Tagatose 6-phosphate <=> UDP + H+ + D-Tagatose 1,6-biphosphate  (cytosol)
   Genes: ciu:G4D55_08755

6. 4-epimerase (rxn38829_c), EC 5.1.3.2
   UDP-glucose <=> UDP-galactose  (cytosol)
   Genes: ccu:Ccur_07350 or acel:acsn021_05320

7. UDP-D-galactopyranose furanomutase (rxn00358_c), EC 5.4.99.9
   UDP-galactose <=> UDP-D-galacto-1,4-furanose  (cytosol)
   Genes: blab:EYS05_02315

8. Lactose galactohydrolase (rxn35560_c), EC 3.2.1.108
   beta-Lactose + H2O <=> beta D-Galactose + ALPHA-D-GLUCOSE  (cytosol)
   Genes: bpb:bpr_I0279 or fpra:CG447_03000 or tsc:TSC_c19250 or csep:CP523_12500

9. Sucrose Alpha-Glucohydrolase (rxn33488_c), EC 3.2.1.10, 3.2.1.20, 3.2.1.26
   H2O + Sucrose <=> D-Fructose + ALPHA-D-GLUCOSE  (cytosol)
   Genes: ebm:SG0102_13450 or bpb:bpr_I1703 or kpj:N559_3834

10. Stachyose Fructohydrolase (rxn33560_c), EC 3.2.1.26
   Stachyose + H2O <=> Manninotriose + D-Fructose  (cytosol)
   Genes: ebm:SG0102_13450 or bpb:bpr_I1703 or kpj:N559_3834

11. Raffinose Fructohydrolase (rxn31954_c), EC 3.2.1.26
   Melitose + H2O <=> Melibiose + D-Fructose  (cytosol)
   Genes: ebm:SG0102_13450 or bpb:bpr_I1703 or kpj:N559_3834

12. Melibiose Galactohydrolase (rxn15139_c), EC 3.2.1.22
   H2O + Melibiose <=> alpha-D-Galactose + ALPHA-D-GLUCOSE  (cytosol)
   Genes: fpra:CG447_03010

13. R06070 (rxn38342_c), EC 3.2.1.-, 3.2.1.22
   H2O + Melitose <=> Sucrose + alpha-D-Galactose  (cytosol)
   Genes: fpra:CG447_03010

14. R03634 (rxn38341_c), EC 3.2.1.22
   H2O + Stachyose <=> Melitose + alpha-D-Galactose  (cytosol)
   Genes: fpra:CG447_03010

15. Manninotriose Galactohydrolase (rxn34778_c), EC 3.2.1.22
   H2O + Manninotriose <=> Galactose + Melibiose  (cytosol)
   Genes: fpra:CG447_03010

16. ATP:D-galactose 1-phosphotransferase (rxn34770_c), EC 2.7.1.6
   Galactose + ATP <=> D-Galactose 1-phosphate + ADP + H+  (cytosol)
   Genes: eha:Ethha_0758

17. Galactosylglycerol Galactohydrolase (rxn34772_c), EC 3.2.1.22
   Galactosylglycerol + H2O <=> Glycerol + Galactose  (cytosol)
   Genes: fpra:CG447_03010

18. Melibiitol Galactohydrolase (rxn34777_c), EC 3.2.1.22
   Melibiitol + H2O <=> Sorbitol + Galactose  (cytosol)
   Genes: fpra:CG447_03010

19. Epimelibiose Galactohydrolase (rxn34769_c), EC 3.2.1.22
   Epimelibiose + H2O <=> D-Mannose + Galactose  (cytosol)
   Genes: fpra:CG447_03010

20. 3-O-Alpha-D-Galactosyl-1D-Myo-Inositol Galactohydrolase (rxn34779_c), EC 3.2.1.22
   Galactinol + H2O <=> L-Inositol + Galactose  (cytosol)
   Genes: fpra:CG447_03010

21. Protein-N(pai)-phosphohistidine:N-Acetyl-D-galactosamine N(pai)-phosphotransferase (rxn15728_c), EC 2.7.1.69
   N-Acetyl-beta-D-galactosamine + Protein N-pros-phosphohistidine <=> N-Acetyl-D-galactosamine 6-phosphate + Protein histidine  (cytosol)
   Genes: cia:BEN51_01865 or cia:BEN51_01860 or ciu:G4D55_18250 or cia:BEN51_01855

22. Protein-N(pai)-phosphohistidine:sugar N(pai)-phosphotransferase (rxn15459_c), EC 2.7.1.69
   beta-Lactose + Protein N-pros-phosphohistidine <=> Lactose-6-phosphate + Protein histidine  (cytosol)
   Genes: tep:TepRe1_0054 or eat:EAT1b_1051

23. Protein-N(Pai)-Phosphohistidine:D-Galactosamine N(Pai)-Phosphotransferase (rxn11879_c), EC 2.7.1.69
   D-Chondrosamine + Protein N-pros-phosphohistidine <=> D-Galactosamine 6-phosphate + Protein histidine  (cytosol)
   Genes: erb:A4V01_04685 or cale:FDN13_09820 or ciu:G4D55_18250 or aarg:Aargi30884_21190